Pathway: Histidine metabolism - Trichlorobacter ammonificans
KEGG pathway tamm00340
Organism: Trichlorobacter ammonificans (Prokaryotes > Bacteria > Thermodesulfobacteriota > Trichlorobacter)
Derived from the reference map by orthology, which does not show that the pathway is active here.
Class: Metabolism > Amino acid metabolism

[Histidine biosynthesis, PRPP => histidine (module M00026, partly present)]
(1) 5-Phospho-alpha-D-ribose 1-diphosphate <=> 1-(5-Phospho-D-ribosyl)-ATP. 1-(5-Phospho-D-ribosyl)-ATP + Diphosphate <=> ATP + 5-Phospho-alpha-D-ribose 1-diphosphate (R01071, EC 2.4.2.17). Catalysed by ATP phosphoribosyltransferase: hisG (GEAMG1_0737), hisG (GEAMG1_2214); ATP phosphoribosyltransferase regulatory subunit: hisZ (GEAMG1_2787).
(2) 1-(5-Phospho-D-ribosyl)-ATP => Phosphoribosyl-AMP. 1-(5-Phospho-D-ribosyl)-ATP + H2O <=> Phosphoribosyl-AMP + Diphosphate (R04035, EC 3.6.1.31). Catalysed by phosphoribosyl-ATP pyrophosphohydrolase: hisE (GEAMG1_2006).
(3) Phosphoribosyl-AMP => 5-(5-Phospho-D-ribosylaminoformimino)-1-(5-phosphoribosyl)-imidazole-4-carboxamide. Phosphoribosyl-AMP + H2O <=> 5-(5-Phospho-D-ribosylaminoformimino)-1-(5-phosphoribosyl)-imidazole-4-carboxamide (R04037, EC 3.5.4.19). Catalysed by phosphoribosyl-AMP cyclohydrolase: hisI (GEAMG1_2215).
(4) 5-(5-Phospho-D-ribosylaminoformimino)-1-(5-phosphoribosyl)-imidazole-4-carboxamide <=> N-(5'-Phospho-D-1'-ribulosylformimino)-5-amino-1-(5''-phospho-D-ribosyl)-4-imidazolecarboxamide (R04640, EC 5.3.1.16). Catalysed by phosphoribosylformimino-5-aminoimidazole carboxamide ribotide isomerase: hisA (GEAMG1_2008).
(5) N-(5'-Phospho-D-1'-ribulosylformimino)-5-amino-1-(5''-phospho-D-ribosyl)-4-imidazolecarboxamide => D-erythro-1-(Imidazol-4-yl)glycerol 3-phosphate. N-(5'-Phospho-D-1'-ribulosylformimino)-5-amino-1-(5''-phospho-D-ribosyl)-4-imidazolecarboxamide + L-Glutamine <=> D-erythro-1-(Imidazol-4-yl)glycerol 3-phosphate + 1-(5'-Phosphoribosyl)-5-amino-4-imidazolecarboxamide + L-Glutamate (R04558, EC 4.3.2.10). Catalysed by imidazole glycerol-phosphate synthase subunit HisF: hisF (GEAMG1_0577), hisF (GEAMG1_2007); imidazole glycerol-phosphate synthase subunit HisH: hisH (GEAMG1_2009).
(6) D-erythro-1-(Imidazol-4-yl)glycerol 3-phosphate => 3-(Imidazol-4-yl)-2-oxopropyl phosphate. D-erythro-1-(Imidazol-4-yl)glycerol 3-phosphate <=> 3-(Imidazol-4-yl)-2-oxopropyl phosphate + H2O (R03457, EC 4.2.1.19). Catalysed by imidazoleglycerol-phosphate dehydratase: hisB (GEAMG1_0700).
(7) 3-(Imidazol-4-yl)-2-oxopropyl phosphate <=> L-Histidinol phosphate. L-Histidinol phosphate + 2-Oxoglutarate <=> 3-(Imidazol-4-yl)-2-oxopropyl phosphate + L-Glutamate (R03243, EC 2.6.1.9). Catalysed by histidinol-phosphate aminotransferase: hisC (GEAMG1_0698).
(8) L-Histidinol phosphate => L-Histidinol. Reaction R03013. No gene is listed for this step.
(9) L-Histidinol => L-Histidinal. L-Histidinol + NAD+ <=> L-Histidinal + NADH + H+ (R03012, EC 1.1.1.23). Catalysed by histidinol dehydrogenase: hisD (GEAMG1_0736).
(10) L-Histidinal => L-Histidine. L-Histidinal + H2O + NAD+ <=> L-Histidine + NADH + H+ (R01163, EC 1.1.1.23). Catalysed by histidinol dehydrogenase: hisD.
